Organism: Chlorobium limicola. Proteins placed by automatic annotation (unreviewed entries).

Member: 3,8-divinyl protochlorophyllide a 8-vinyl-reductase (NADPH) (EC 1.3.1.75). Genes: ASB62_04380 (A0A101JNU2)
  protochlorophyllide a + NADP(+) = 3,8-divinyl protochlorophyllide a + NADPH + H(+) [RHEA:48884]

Pathway: chlorophyll biosynthesis (porphyrin-containing compound metabolism) in Chlorobium limicola.
